Non-phosphorylated Entner-Doudoroff pathway in Methanopyrus kandleri AV19

Genome GCF_000007185.1 (Euryarchaeota); 3 of 11 orthologous groups present.

- Gld, Glucose 1-dehydrogenase (COG2303; EC 1.1.5.9): MK_RS08345 (WP_011019930.1, 364 aa)
  a quinone + D-glucose = D-glucono-1,5-lactone + a quinol
- Gad, Gluconate dehydratase (COG4948; EC 4.2.1.39): MK_RS03025 (WP_011018938.1, 301 aa), MK_RS05540 (WP_011019414.1, 228 aa)
  D-gluconate = 2-dehydro-3-deoxy-D-gluconate + H2O
- CutC, Glyceraldehyde dehydrogenase small chain (COG2080; EC 1.2.99.8): MK_RS00710 (WP_158295856.1, 488 aa)
  D-glyceraldehyde + A + H2O = (R)-glycerate + AH2 + H(+)
Not found in this genome: Gdh (COG1063), Gnl (COG3386), GntK (COG3265), GntF (COG1070), CutA (COG1529), CutB (COG1319), GckA (COG2379), GarK (COG1929)
